L-arginine degradation via ADI pathway in [Mycoplasma] falconis

Class: Amino-acid degradation. Proteins placed by automatic annotation (unreviewed entries).

Sub-pathway: carbamoyl phosphate from L-arginine
Step 1 of 2: arginine deiminase (EC 3.5.3.6). Genes: arcA (FJO69_00340, A0A501XC99)
  L-arginine + H2O = L-citrulline + NH4(+) [RHEA:19597]
